# e_gw1.9.523.1 targets

Organism: Ostreococcus sp
Source: PlantRegMap
Method: promoter scan with the factor's binding motif, no further support

Genes with the motif in their promoter (107):
fgenesh1_pg.chr_7_#_81 fgenesh1_pm.chr_7_#_162 EuGene.1000010237 EuGene.1500010144 gw1.6.1421.1 e_gw1.7.755.1 EuGene.0600010625 e_gw1.2.253.1 fgenesh1_kg.chr_2_#_49_#_CBPU_CBPX_CBPY_590_1 fgenesh1_pg.chr_10_#_155 e_gw1.11.421.1 fgenesh1_pm.chr_2_#_165 e_gw1.7.747.1 e_gw1.2.242.1 EuGene.0100010631 e_gw1.19.112.1 e_gw1.5.929.1 EuGene.1700010279 fgenesh1_pm.chr_17_#_157 e_gw1.8.47.1 e_gw1.6.173.1 fgenesh1_pg.chr_12_#_191 fgenesh1_pg.chr_17_#_186 e_gw1.2.520.1 EuGene.1100010198
e_gw1.2.668.1 EuGene.1700010325 e_gw1.6.1357.1 fgenesh1_pg.chr_4_#_16 e_gw1.3.533.1 e_gw1.5.978.1 fgenesh1_pm.chr_13_#_2 fgenesh1_pm.chr_10_#_86 e_gw1.6.897.1 EuGene.1400010180 e_gw1.6.1693.1 fgenesh1_pg.chr_17_#_204 EuGene.1700010313 e_gw1.2.607.1 EuGene.1100010199 gw1.20.191.1 fgenesh1_kg.chr_2_#_78_#_CBPU_CBPX_CBPY_1043_1 fgenesh1_pg.chr_8_#_109 gw1.9.691.1 EuGene.0200010127 EuGene.0700010312 fgenesh1_kg.chr_1_#_73_#_CBPU_CBPX_CBPY_1249_1 e_gw1.6.562.1 e_gw1.11.92.1 e_gw1.5.704.1
EuGene.1300010175 e_gw1.12.411.1 EuGene.0100010388 EuGene.1700010265 fgenesh1_kg.chr_18_#_14_#_CBPU_CBPX_CBPY_590_1 EuGene.0700010248 e_gw1.9.580.1 fgenesh1_kg.chr_2_#_51_#_CBPU_CBPX_CBPY_4_0_CBPX459.b1 e_gw1.2.1105.1 fgenesh1_pm.chr_9_#_411 EuGene.0500010102 gw1.19.175.1 fgenesh1_pm.chr_2_#_201 fgenesh1_pg.chr_2_#_206 fgenesh1_pm.chr_2_#_90 EuGene.0600010585 EuGene.0100010483 e_gw1.8.820.1 e_gw1.14.399.1 fgenesh1_pm.chr_14_#_209 fgenesh1_kg.chr_2_#_132_#_CBPU_CBPX_CBPY_755_1 e_gw1.17.556.1 e_gw1.2.470.1 fgenesh1_pm.chr_1_#_242 EuGene.0800010300
gw1.1.425.1 e_gw1.16.313.1 e_gw1.20.554.1 EuGene.1700010218 e_gw1.12.234.1 e_gw1.18.94.1 e_gw1.8.653.1 e_gw1.5.720.1 e_gw1.4.666.1 e_gw1.5.270.1 EuGene.0300010152 fgenesh1_pm.chr_2_#_204 gw1.9.39.1 fgenesh1_pm.chr_9_#_130 EuGene.0900010138 fgenesh1_kg.chr_2_#_72_#_CBPU_CBPX_CBPY_773_1 EuGene.2000010107 e_gw1.3.76.1 gw1.2.957.1 e_gw1.18.98.1 EuGene.0200010246 EuGene.0300010259 e_gw1.6.754.1 fgenesh1_pm.chr_20_#_8 e_gw1.7.404.1
EuGene.0600010001 e_gw1.8.776.1 e_gw1.17.632.1 fgenesh1_pm.chr_2_#_17 e_gw1.1.1185.1 e_gw1.6.21.1 e_gw1.10.34.1
